Carbohydrate-active enzymes of one genome, by CAZy family (locus or protein name [GenBank protein]).
Glycoside Hydrolases (GH) in 78 proteins; GlycosylTransferases (GT) in 46 proteins; Polysaccharide Lyases (PL) in 1 proteins; Carbohydrate Esterases (CE) in 5 proteins; Carbohydrate-Binding Modules (CBM) in 15 proteins

GH1 (9): KAM622c_08640 [BDO01277.1]; KAM622c_13200 (fragment) [BDO01733.1]; KAM622c_23090 [BDO02722.1]; KAM622c_10280 [BDO01441.1]; KAM622c_34530 (fragment) [BDO03866.1]; KAM622c_10450 [BDO01458.1]; KAM622c_07410 [BDO01154.1]; KAM622c_15540 [BDO01967.1]; KAM622c_29370 (fragment) [BDO03350.1]
GH2 (2): KAM622c_26880 (LacZ) [BDO03101.1]; KAM622c_29220 [BDO03335.1]
GH3 (2): KAM622c_31840 (NagZ) [BDO03597.1]; KAM622c_15620 [BDO01975.1]
GH4 (8): KAM622c_30290 [BDO03442.1]; KAM622c_11450 (fragment) [BDO01558.1]; KAM622c_00790 [BDO00492.1]; KAM622c_26120 (fragment) [BDO03025.1]; KAM622c_29530 [BDO03366.1]; KAM622c_00200 [BDO00433.1]; KAM622c_26110 [BDO03024.1]; KAM622c_48030 [BDO05216.1]
GH5+CBM35 (1): KAM622c_10270 [BDO01440.1]
GH8 (2): KAM622c_02030 [BDO00616.1]; KAM622c_02110 [BDO00624.1]
GH13 (5): KAM622c_24330 [BDO02846.1]; KAM622c_11420 (TreC) [BDO01555.1]; KAM622c_01610 (MalS) [BDO00574.1]; KAM622c_18390 [BDO02252.1]; KAM622c_46100 [BDO05023.1]
GH18 (1): KAM622c_30620 [BDO03475.1]
GH23 (5): KAM622c_44090 [BDO04822.1]; KAM622c_12470 (MltF) [BDO01660.1]; KAM622c_48500 [BDO05263.1]; KAM622c_06870 (MltC) [BDO01100.1]; KAM622c_19700 (EmtA) [BDO02383.1]
GH23+CBM50+CBM50 (1): KAM622c_41710 (MltD) [BDO04584.1]
GH31 (1): KAM622c_34460 [BDO03859.1]
GH32 (2): KAM622c_08510 [BDO01264.1]; KAM622c_37870 [BDO04200.1]
GH33 (1): KAM622c_26650 [BDO03078.1]
GH35 (3): KAM622c_12650 (fragment) [BDO01678.1]; KAM622c_12640 (fragment) [BDO01677.1]; KAM622c_12660 (fragment) [BDO01679.1]
GH36 (1): KAM622c_50620 [BDO05475.1]
GH37 (2): KAM622c_02230 (TreF) [BDO00636.1]; KAM622c_19720 (TreA) [BDO02385.1]
GH42 (2): KAM622c_39170 (fragment) [BDO04330.1]; KAM622c_46450 (BgaB) [BDO05058.1]
GH43 (1): KAM622c_42800 [BDO04693.1]
GH43+CBM91 (2): KAM622c_06700 [BDO01083.1]; KAM622c_45410 [BDO04954.1]
GH53 (2): KAM622c_12590 (fragment) [BDO01672.1]; KAM622c_39180 (fragment) [BDO04331.1]
GH77 (1): KAM622c_03320 (MalQ) [BDO00745.1]
GH78 (4): KAM622c_24520 (fragment) [BDO02865.1]; KAM622c_24530 (fragment) [BDO02866.1]; KAM622c_24510 (fragment) [BDO02864.1]; KAM622c_23780 (Ram2) [BDO02791.1]
GH102 (1): KAM622c_09340 (MltA) [BDO01347.1]
GH103 (1): KAM622c_10670 [BDO01480.1]
GH104 (1): KAM622c_16140 [BDO02027.1]
GH105 (1): KAM622c_18770 [BDO02290.1]
GH108 (1): KAM622c_17910 [BDO02204.1]
GH186 (2): KAM622c_32250 (MdoG) [BDO03638.1]; KAM622c_23250 (MdoD) [BDO02738.1]
GHnc (7): KAM622c_01620 [BDO00575.1]; KAM622c_29640 [BDO03377.1]; KAM622c_52240 [BDO05637.1]; KAM622c_57730 [BDO06186.1]; KAM622c_58750 [BDO06288.1]; KAM622c_47700 [BDO05183.1]; KAM622c_31930 [BDO03606.1]
GT2 (17): KAM622c_16660 [BDO02079.1]; KAM622c_16860 (fragment) [BDO02099.1]; KAM622c_16680 (fragment) [BDO02081.1]; KAM622c_47940 (PgaC) [BDO05207.1]; KAM622c_01350 [BDO00548.1]; KAM622c_01200 [BDO00533.1]; KAM622c_16850 (fragment) [BDO02098.1]; KAM622c_29160 [BDO03329.1]; KAM622c_16640 [BDO02077.1]; KAM622c_16910 (fragment) [BDO02104.1]; KAM622c_02540 (ArnC) [BDO00667.1]; KAM622c_16690 (fragment) [BDO02082.1]; KAM622c_01990 (WssB) [BDO00612.1]; KAM622c_02090 (BcsA) [BDO00622.1]; KAM622c_32240 (MdoH) [BDO03637.1]; KAM622c_02700 [BDO00683.1]; KAM622c_01220 [BDO00535.1]
GT4 (3): KAM622c_16920 (fragment) [BDO02105.1]; KAM622c_01230 [BDO00536.1]; KAM622c_01240 [BDO00537.1]
GT5 (1): KAM622c_03220 (GlgA) [BDO00735.1]
GT9 (5): KAM622c_01300 [BDO00543.1]; KAM622c_30930 [BDO03506.1]; KAM622c_01270 [BDO00540.1]; KAM622c_01310 [BDO00544.1]; KAM622c_01250 [BDO00538.1]
GT19 (1): KAM622c_41960 (LpxB) [BDO04609.1]
GT20 (1): KAM622c_18740 (OtsA) [BDO02287.1]
GT26 (1): KAM622c_49810 (WecG) [BDO05394.1]
GT28 (1): KAM622c_43000 (MurG) [BDO04713.1]
GT30 (1): KAM622c_01210 [BDO00534.1]
GT35 (3): KAM622c_03230 [BDO00736.1]; KAM622c_32870 (GlgP) [BDO03700.1]; KAM622c_03310 [BDO00744.1]
GT51 (4): KAM622c_42280 (MrcB) [BDO04641.1]; KAM622c_04890 (MtgA) [BDO00902.1]; KAM622c_03510 (MrcA) [BDO00764.1]; KAM622c_12930 [BDO01706.1]
GT56 (1): KAM622c_49830 (WecF) [BDO05396.1]
GT73 (1): KAM622c_01290 [BDO00542.1]
GT83 (1): KAM622c_02570 (ArnT) [BDO00670.1]
GT99 (1): KAM622c_16900 (fragment) [BDO02103.1]
GT119 (2): KAM622c_36230 [BDO04036.1]; KAM622c_43010 (FtsW) [BDO04714.1]
GT120 (1): KAM622c_49820 (WzyE) [BDO05395.1]
GT121 (1): KAM622c_01280 [BDO00541.1]
PL22 (1): KAM622c_08460 [BDO01259.1]
CE4 (1): KAM622c_24990 [BDO02912.1]
CE4+GH153 (1): KAM622c_47930 (PgaB) [BDO05206.1]
CE8 (1): KAM622c_35130 [BDO03926.1]
CE9 (1): KAM622c_35980 (NagA) [BDO04011.1]
CE11 (1): KAM622c_42940 (LpxC) [BDO04707.1]
CBM34+GH13 (1): KAM622c_40090 [BDO04422.1]
CBM41+CBM48+GH13 (1): KAM622c_42320 (fragment) [BDO04645.1]
CBM48+GH13 (3): KAM622c_03190 (Glgb_1) [BDO00732.1]; KAM622c_56940 (Glgb_2) [BDO06107.1]; KAM622c_03200 (GlgX) [BDO00733.1]
CBM50 (5): KAM622c_20080 (fragment) [BDO02421.1]; KAM622c_09960 (NlpD) [BDO01409.1]; KAM622c_07550 [BDO01168.1]; KAM622c_18960 [BDO02309.1]; KAM622c_25850 [BDO02998.1]

Together, these records describe Klebsiella quasipneumoniae subsp. quasipneumoniae KAM622.